A KEGG organism pathway
Organism: Staphylococcus schleiferi 2317-03 (Prokaryotes > Bacteria > Bacilli > Staphylococcus)
Genes are placed on KEGG's reference pathway by orthology. The organism may not use every step.

## Reaction sequence 1
1) Acetyl-CoA <=> Acetyl phosphate. Acetyl-CoA + Orthophosphate <=> CoA + Acetyl phosphate (R00230, EC 2.3.1.8). Catalysed by phosphate acetyltransferase: eutD (RN70_11020).
2) Acetyl phosphate <=> Acetate. ATP + Acetate <=> ADP + Acetyl phosphate (R00315, EC 2.7.2.1). Catalysed by acetate kinase: RN70_05465.

## Further reactions
- L-Glutamate => 2-Oxoglutarate. L-Glutamate + NAD+ + H2O <=> 2-Oxoglutarate + Ammonia + NADH + H+ (R00243, EC 1.4.1.2). Catalysed by glutamate dehydrogenase: RN70_09445.
- L-Alanine <=> Pyruvate. L-Alanine + NAD+ + H2O <=> Pyruvate + Ammonia + NADH + H+ (R00396, EC 1.4.1.1). Catalysed by alanine dehydrogenase: RN70_01175, RN70_05475.

Name of this pathway: Taurine and hypotaurine metabolism - Staphylococcus schleiferi 2317-03
KEGG pathway sscz00430
Class: Metabolism > Metabolism of other amino acids

## Modules complete in this genome
- Phosphate acetyltransferase-acetate kinase pathway, acetyl-CoA => acetate (M00579)
